One subsystem of EMBL GEMs Rhodococcus marinonascens NBRC 14363, a genome-scale metabolic model of Rhodococcus marinonascens NBRC 14363: 80 reactions and 69 genes.
The model file names no subsystems; reactions are grouped by the subsystem or pathway that their identifiers have in BiGG, VMH, KEGG or MetaCyc, so a group may be only a fragment of its pathway.

reaction | equation | compartment | EC | gene rule | PMID
2 Phosphoglycolate transport inout via proton symport | H+ [extracellular space] + 2-Phosphoglycolate [extracellular space] ⇌ 2-Phosphoglycolate [cytosol] + H+ [cytosol] | several | - | - | -
L arabinitol transport via passive diffusion | L Arabinitol [extracellular space] ⇌ L Arabinitol [cytosol] | several | - | - | -
4 aminobenzoate extracellular to cytosol | 4-Aminobenzoate [extracellular space] ⇌ 4-Aminobenzoate [cytosol] | several | - | - | -
ACYSBMNt | Acetyl-cystine-bimane [cytosol] ⇌ Acetyl-cystine-bimane [extracellular space] | several | - | - | -
L-arabinose transport via proton symport | L-Arabinose [extracellular space] + H+ [extracellular space] ⇌ L-Arabinose [cytosol] + H+ [cytosol] | several | - | WP_072690270.1 or WP_072690536.1 | -
L asparagine reversible transport via proton symport | L-Asparagine [extracellular space] + H+ [extracellular space] ⇌ L-Asparagine [cytosol] + H+ [cytosol] | several | - | WP_072686864.1 | -
Beta Alanine transport in via proton symport | Beta-Alanine [extracellular space] + H+ [extracellular space] → Beta-Alanine [cytosol] + H+ [cytosol] | several | - | WP_072690394.1 or WP_072690775.1 | -
BMNt | Bimane [cytosol] ⇌ Bimane [extracellular space] | several | - | - | -
Calcium efflux  via ABC system | ATP [cytosol] + Calcium [cytosol] + H2O [cytosol] → ADP [cytosol] + H+ [cytosol] + Phosphate [cytosol] + Calcium [extracellular space] | several | 3.6.3, 3.6.3.8 | WP_072690210.1 | -
Oligo-cellulose (6) transport via ABC system | ATP [cytosol] + H2O [cytosol] + Cellulose (n=6 repeating units) [extracellular space] → ADP [cytosol] + H+ [cytosol] + Phosphate [cytosol] + Cellulose (n=6 repeating units) [cytosol] | several | - | - | -
Choline transport via ABC system | ATP [cytosol] + H2O [cytosol] + Choline [extracellular space] → ADP [cytosol] + Choline [cytosol] + H+ [cytosol] + Phosphate [cytosol] | several | - | (WP_072687043.1 and WP_072688454.1) or (WP_072687451.1 and WP_072687452.1 and WP_072687453.1 and WP_072687495.1) | -
Chloride transport via proton antiport (2:1) (periplasm) | H+ [cytosol] + 2 Chloride [extracellular space] ⇌ 2 Chloride [cytosol] + H+ [extracellular space] | several | - | - | -
Cobalt (Co+2) transport via diffusion (extracellular to cytoplasm) | Co2+ [cytosol] ⇌ Co2+ [extracellular space] | several | - | WP_072689017.1 | -
L-carnitine transport via ABC system | ATP [cytosol] + H2O [cytosol] + L-Carnitine [extracellular space] → ADP [cytosol] + L-Carnitine [cytosol] + H+ [cytosol] + Phosphate [cytosol] | several | - | (WP_072687043.1 and WP_072688454.1) or (WP_072687451.1 and WP_072687452.1 and WP_072687453.1 and WP_072687495.1) | -
Cytosine transport in via proton symport | Cytosine [extracellular space] + H+ [extracellular space] → Cytosine [cytosol] + H+ [cytosol] | several | - | WP_084721800.1 | -
Cys Gly transport in via symport | Cys-Gly [extracellular space] + H+ [extracellular space] → Cys-Gly [cytosol] + H+ [cytosol] | several | - | - | -
Cytidine transport in via proton symport | Cytidine [extracellular space] + H+ [extracellular space] → Cytidine [cytosol] + H+ [cytosol] | several | - | - | -
D-alanine transport via proton symport | D-Alanine [extracellular space] + H+ [extracellular space] ⇌ D-Alanine [cytosol] + H+ [cytosol] | several | - | WP_072691422.1 or WP_072691457.1 | -
Dodecanoate transport via proton symport | Dodecanoate (n-C12:0) [periplasm] + H+ [periplasm] → Dodecanoate (n-C12:0) [cytosol] + H+ [cytosol] | several | - | - | -
Dihydroxyacetone transport via facilitated diffusion | Dihydroxyacetone [extracellular space] ⇌ Dihydroxyacetone [cytosol] | several | - | - | -
D-serine transport via proton symport | H+ [extracellular space] + D-Serine [extracellular space] ⇌ H+ [cytosol] + D-Serine [cytosol] | several | - | WP_072691422.1 | -
Ethanolamine transport inout via proton symport | Ethanolamine [extracellular space] + H+ [extracellular space] → Ethanolamine [cytosol] + H+ [cytosol] | several | - | WP_072687484.1 | -
Iron (II) transport via ABC system | ATP [cytosol] + H2O [cytosol] + Fe2+ [extracellular space] → ADP [cytosol] + Fe2+ [cytosol] + H+ [cytosol] + Phosphate [cytosol] | several | - | WP_072687851.1 | -
Folate transport via proton simport | H+ [extracellular space] + Folate [extracellular space] ⇌ H+ [cytosol] + Folate [cytosol] | several | - | - | -
D-fructose transport via PEP:Pyr PTS | Phosphoenolpyruvate [cytosol] + D-Fructose [extracellular space] → D-Fructose 1-phosphate [cytosol] + Pyruvate [cytosol] | several | - | WP_072687665.1 or (WP_072687665.1 and WP_072687668.1) | -
D-fructose transport in via proton symport (periplasm) | D-Fructose [periplasm] + H+ [periplasm] → D-Fructose [cytosol] + H+ [cytosol] | several | - | WP_072687715.1 | -
Fumarate reversible transport via symport | Fumarate [extracellular space] + H+ [extracellular space] ⇌ Fumarate [cytosol] + H+ [cytosol] | several | - | WP_084721604.1 | -
D-galactonate transport via proton symport, reversible | D-Galactonate [extracellular space] + H+ [extracellular space] ⇌ D-Galactonate [cytosol] + H+ [cytosol] | several | - | WP_072687896.1 or WP_072689043.1 | -
Galactarate transport in via proton symport | H+ [extracellular space] + D Galactarate [extracellular space] → H+ [cytosol] + D Galactarate [cytosol] | several | - | WP_072687296.1 | -
D galactose transport in via proton symport | D-Galactose [extracellular space] + H+ [extracellular space] → D-Galactose [cytosol] + H+ [cytosol] | several | - | WP_072690536.1 | -
Galactitol transport via PEP:Pyr PTS | Phosphoenolpyruvate [cytosol] + Galactitol [extracellular space] → Galactitol 1-phosphate [cytosol] + Pyruvate [cytosol] | several | - | - | -
D-glucose transport via ABC system | ATP [cytosol] + H2O [cytosol] + D-Glucose [extracellular space] → ADP [cytosol] + D-Glucose [cytosol] + H+ [cytosol] + Phosphate [cytosol] | several | 3.6.3.17 | WP_072690255.1 and WP_072690257.1 and WP_084721806.1 | -
D-glucose transport via PEP:Pyr PTS | Phosphoenolpyruvate [cytosol] + D-Glucose [extracellular space] → D-Glucose 6-phosphate [cytosol] + Pyruvate [cytosol] | several | - | WP_072688220.1 and WP_072688221.1 | -
L-glutamine transport via ABC system | ATP [cytosol] + H2O [cytosol] + L-Glutamine [extracellular space] → ADP [cytosol] + L-Glutamine [cytosol] + H+ [cytosol] + Phosphate [cytosol] | several | 3.6.3.21 | WP_072688321.1 and WP_072688322.1 and WP_072688337.1 | -
L-glutamate transport via ABC system | ATP [cytosol] + H2O [cytosol] + L-Glutamate [extracellular space] → ADP [cytosol] + L-Glutamate [cytosol] + H+ [cytosol] + Phosphate [cytosol] | several | 3.6.3.21 | WP_072686815.1 and WP_072691783.1 | -
Glycine transport via ABC system | ATP [cytosol] + H2O [cytosol] + Glycine [periplasm] → ADP [cytosol] + Glycine [cytosol] + H+ [cytosol] + Phosphate [cytosol] | several | - | WP_072688602.1 and WP_072688603.1 and WP_072688604.1 and WP_072688605.1 and WP_072688688.1 | -
Glycine betaine transport via ABC system | ATP [cytosol] + H2O [cytosol] + Glycine betaine [extracellular space] → ADP [cytosol] + Glycine betaine [cytosol] + H+ [cytosol] + Phosphate [cytosol] | several | - | (WP_072687043.1 and WP_072688454.1) or (WP_072687451.1 and WP_072687452.1 and WP_072687453.1 and WP_072687495.1) | -
Glycine betaine transport via proton symport, reversible | Glycine betaine [extracellular space] + H+ [extracellular space] ⇌ Glycine betaine [cytosol] + H+ [cytosol] | several | - | WP_072689561.1 | -
Glycerol-3-phosphate : phosphate antiporter | Phosphate [cytosol] + Glycerol 3-phosphate [extracellular space] → Glycerol 3-phosphate [cytosol] + Phosphate [extracellular space] | several | - | WP_072690537.1 | -
Hexadecanoate transport via proton symport | H+ [periplasm] + Hexadecanoate (n-C16:0) [periplasm] → H+ [cytosol] + Hexadecanoate (n-C16:0) [cytosol] | several | - | WP_072689871.1 | -
Hexanesulfonate transport via ABC system | ATP [cytosol] + H2O [cytosol] + Hexanesulfonate [extracellular space] → ADP [cytosol] + H+ [cytosol] + Phosphate [cytosol] + Hexanesulfonate [cytosol] | several | - | - | -
Ydroxyphenylacetate transport in via proton symporter | H+ [extracellular space] + 4-Hydroxyphenylacetate [extracellular space] ⇌ H+ [cytosol] + 4-Hydroxyphenylacetate [cytosol] | several | - | WP_072688998.1 | -
Inositol transport in via proton symport | H+ [extracellular space] + Myo-Inositol [extracellular space] ⇌ H+ [cytosol] + Myo-Inositol [cytosol] | several | - | - | -
L lysine transport out via proton antiport reversible | L-Lysine [cytosol] + H+ [extracellular space] → H+ [cytosol] + L-Lysine [extracellular space] | several | - | WP_072687216.1 | -
L malate reversible transport via proton symport | H+ [extracellular space] + L-Malate [extracellular space] ⇌ H+ [cytosol] + L-Malate [cytosol] | several | - | WP_084721604.1 | -
Maltose transport via ABC system | ATP [cytosol] + H2O [cytosol] + Maltose [extracellular space] → ADP [cytosol] + H+ [cytosol] + Maltose [cytosol] + Phosphate [cytosol] | several | 3.6.3.19 | WP_072690255.1 and WP_072690257.1 and WP_084721806.1 | -
MALTHPabc | ATP [cytosol] + H2O [cytosol] + Maltoheptaose [extracellular space] → ADP [cytosol] + H+ [cytosol] + Maltoheptaose [cytosol] + Phosphate [cytosol] | several | - | WP_072690255.1 and WP_072690257.1 and WP_084721806.1 | -
Mannotetraose transport via ABC transporter | ATP [cytosol] + H2O [cytosol] + Mannotetraose [extracellular space] → ADP [cytosol] + H+ [cytosol] + Phosphate [cytosol] + Mannotetraose [cytosol] | several | - | - | -
Magnesium transport in/out via permease (no H+) | Magnesium [extracellular space] → Magnesium [cytosol] | several | - | WP_072687977.1 or WP_072689017.1 | -
Manganese transport in via proton symport | H+ [extracellular space] + Mn2+ [extracellular space] → H+ [cytosol] + Mn2+ [cytosol] | several | - | WP_072689056.1 or WP_072690849.1 | -
Methanesulfonate transport via ABC system | ATP [cytosol] + H2O [cytosol] + Methanesulfonate [extracellular space] → ADP [cytosol] + H+ [cytosol] + Methanesulfonate [cytosol] + Phosphate [cytosol] | several | - | - | -
Sodium proton antiporter (H:NA is 2) | Sodium [cytosol] + 2 H+ [extracellular space] → 2 H+ [cytosol] + Sodium [extracellular space] | several | - | WP_072686970.1 | -
O-antigen unit (O5) translocase | H+ [periplasm] + Undecaprenyl diphosphate galactose-rhamnose-mannose-abequose-acetyl [cytosol] → H+ [cytosol] + Undecaprenyl diphosphate galactose-rhamnose-mannose-abequose-acetyl [periplasm] | several | - | - | -
O-antigen unit (O5) translocase | Undecaprenyl diphosphate galactose-rhamnose-mannose-abequose-acetyl [periplasm] → Undecaprenyl diphosphate galactose-rhamnose-mannose-abequose-acetyl [extracellular space] | several | - | - | -
Octadecenoate transport via proton symport | H+ [periplasm] + Octadecenoate (n-C18:1) [periplasm] → H+ [cytosol] + Octadecenoate (n-C18:1) [cytosol] | several | - | - | -
Pdima translocase | Phthiocerol dimycocerosate A (Mtb) [cytosol] → Phthiocerol dimycocerosate A (Mtb) [extracellular space] | several | - | - | -
Phosphate transport via ABC system | ATP [cytosol] + H2O [cytosol] + Phosphate [extracellular space] → ADP [cytosol] + H+ [cytosol] + 2 Phosphate [cytosol] | several | 3.6.3.27 | WP_072687094.1 | -
L-proline transport via ABC system | ATP [cytosol] + H2O [cytosol] + L-Proline [extracellular space] → ADP [cytosol] + H+ [cytosol] + Phosphate [cytosol] + L-Proline [cytosol] | several | - | (WP_072687043.1 and WP_072688454.1) or (WP_072687451.1 and WP_072687452.1 and WP_072687453.1 and WP_072687495.1) | -
D-ribose transport via ABC system | ATP [cytosol] + H2O [cytosol] + D-Ribose [extracellular space] → ADP [cytosol] + H+ [cytosol] + Phosphate [cytosol] + D-Ribose [cytosol] | several | 3.6.3.17 | WP_072690255.1 and WP_072690257.1 and WP_084721806.1 | -
L-serine transport via ABC system (periplasm) | ATP [cytosol] + H2O [cytosol] + L-Serine [periplasm] → ADP [cytosol] + H+ [cytosol] + Phosphate [cytosol] + L-Serine [cytosol] | several | - | WP_072688602.1 and WP_072688603.1 and WP_072688604.1 and WP_072688605.1 and WP_072688688.1 | -
L serine reversible transport via proton symport | H+ [extracellular space] + L-Serine [extracellular space] ⇌ H+ [cytosol] + L-Serine [cytosol] | several | - | WP_072691422.1 | -
SKMt2 | H+ [extracellular space] + Shikimate [extracellular space] ⇌ H+ [cytosol] + Shikimate [cytosol] | several | - | WP_072690830.1 | -
Sulfate transport in via proton symport | H+ [extracellular space] + Sulfate [extracellular space] → H+ [cytosol] + Sulfate [cytosol] | several | - | WP_072689423.1 | -
Spermidine transport via ABC system | ATP [cytosol] + H2O [cytosol] + Spermidine [extracellular space] → ADP [cytosol] + H+ [cytosol] + Phosphate [cytosol] + Spermidine [cytosol] | several | 3.6.3.31 | - | -
Sulfur diffusion | Sulfur [extracellular space] ⇌ Sulfur [cytosol] | several | - | none (spontaneous) | -
Sulfate transport via ABC system | ATP [cytosol] + H2O [cytosol] + Sulfate [extracellular space] → ADP [cytosol] + H+ [cytosol] + Phosphate [cytosol] + Sulfate [cytosol] | several | 3.6.3.25 | WP_072688361.1 and WP_072688362.1 and WP_072688363.1 and WP_084721699.1 | -
Taurine transport via ABC system | ATP [cytosol] + H2O [cytosol] + Taurine [extracellular space] → ADP [cytosol] + H+ [cytosol] + Phosphate [cytosol] + Taurine [cytosol] | several | 3.6.3.36 | - | -
L threonine reversible transport via proton symport | H+ [extracellular space] + L-Threonine [extracellular space] ⇌ H+ [cytosol] + L-Threonine [cytosol] | several | - | WP_072687018.1 | -
Trehalose  transport via ABC system | ATP [cytosol] + H2O [cytosol] + Trehalose [extracellular space] → ADP [cytosol] + H+ [cytosol] + Phosphate [cytosol] + Trehalose [cytosol] | several | - | WP_072690255.1 and WP_072690257.1 and WP_084721806.1 | -
Thiosulfate transport via ABC system | ATP [cytosol] + H2O [cytosol] + Thiosulfate [extracellular space] → ADP [cytosol] + H+ [cytosol] + Phosphate [cytosol] + Thiosulfate [cytosol] | several | 3.6.3.25 | WP_072688361.1 and WP_072688362.1 and WP_072688363.1 and WP_084721699.1 | -
Uracil transport in via proton symport | H+ [extracellular space] + Uracil [extracellular space] → H+ [cytosol] + Uracil [cytosol] | several | - | WP_072687745.1 or WP_084721971.1 | -
Urate permease | H+ [extracellular space] + Urate [extracellular space] ⇌ H+ [cytosol] + Urate [cytosol] | several | - | - | -
D-xylose transport via ABC system | ATP [cytosol] + H2O [cytosol] + D-Xylose [extracellular space] → ADP [cytosol] + H+ [cytosol] + Phosphate [cytosol] + D-Xylose [cytosol] | several | - | (WP_072687255.1 and WP_072687435.1 and WP_072687801.1) or (WP_072690255.1 and WP_072690257.1 and WP_084721806.1) | -
D-xylose transport in via proton symport | H+ [extracellular space] + D-Xylose [extracellular space] → H+ [cytosol] + D-Xylose [cytosol] | several | - | WP_072690536.1 | -
Copper transport via ABC system | ATP [cytosol] + H2O [cytosol] + Cu2+ [extracellular space] → ADP [cytosol] + Cu2+ [cytosol] + H+ [cytosol] + Phosphate [cytosol] | several | 3.6.3.4 | WP_072690382.1 | -
Copper export via ATPase | ATP [cytosol] + Cu2+ [cytosol] + H2O [cytosol] → ADP [cytosol] + H+ [cytosol] + Phosphate [cytosol] + Cu2+ [extracellular space] | several | 3.6.3.4 | WP_072690380.1 or WP_072690382.1 or WP_072690804.1 or WP_072691581.1 | -
Potassium transport via uniport (facilitated diffusion) | Potassium [extracellular space] → Potassium [cytosol] | several | - | WP_072691205.1 | -
NAKtr | Potassium [cytosol] + Sodium [extracellular space] → Sodium [cytosol] + Potassium [extracellular space] | several | - | WP_072687699.1 | -
Zinc transport out via antiport | Zinc [cytosol] + H+ [extracellular space] + Potassium [extracellular space] → H+ [cytosol] + Potassium [cytosol] + Zinc [extracellular space] | several | - | WP_072689738.1 | -
Zinc transport via ABC system | ATP [cytosol] + H2O [cytosol] + Zinc [extracellular space] → ADP [cytosol] + H+ [cytosol] + Phosphate [cytosol] + Zinc [cytosol] | several | 3.6.3.5 | - | -

Subsystem: Transport